UDP-alpha-D-glucuronate biosynthesis in Suipraeoptans intestinalis

Class: Nucleotide-sugar biosynthesis. Proteins placed by automatic annotation (unreviewed entries).

Sub-pathway: UDP-alpha-D-glucuronate from UDP-alpha-D-glucose
Step 1 of 1: UDP-glucose 6-dehydrogenase (EC 1.1.1.22). Genes: FYJ34_06815 (A0A6N7V472)
  UDP-alpha-D-glucose + 2 NAD(+) + H2O = UDP-alpha-D-glucuronate + 2 NADH + 3 H(+) [RHEA:23596]
